Pathway: Terpenoid backbone biosynthesis - Mycolicibacterium arabiense
KEGG pathway marz00900
Organism: Mycolicibacterium arabiense (Prokaryotes > Bacteria > Actinomycetota > Mycolicibacterium)
Derived from the reference map by orthology, which does not show that the pathway is active here.
Class: Metabolism > Metabolism of terpenoids and polyketides

[C5 isoprenoid biosynthesis, non-mevalonate pathway (module M00096, complete in this genome)]
Step 1: D-Glyceraldehyde 3-phosphate + Pyruvate <=> 1-Deoxy-D-xylulose 5-phosphate. Pyruvate + D-Glyceraldehyde 3-phosphate <=> 1-Deoxy-D-xylulose 5-phosphate + CO2 (R05636, EC 2.2.1.7). Catalysed by 1-deoxy-D-xylulose-5-phosphate synthase: dxs (MARA_15950).
Step 2: 1-Deoxy-D-xylulose 5-phosphate => 2-C-Methyl-D-erythritol 4-phosphate. 2-C-Methyl-D-erythritol 4-phosphate + NADP+ <=> 1-Deoxy-D-xylulose 5-phosphate + NADPH + H+ (R05688, EC 1.1.1.267). Catalysed by 1-deoxy-D-xylulose-5-phosphate reductoisomerase: dxr (MARA_17920).
Step 3: 2-C-Methyl-D-erythritol 4-phosphate => 4-(Cytidine 5'-diphospho)-2-C-methyl-D-erythritol. 2-C-Methyl-D-erythritol 4-phosphate + CTP <=> 4-(Cytidine 5'-diphospho)-2-C-methyl-D-erythritol + Diphosphate (R05633, EC 2.7.7.60). Catalysed by 2-C-methyl-D-erythritol 4-phosphate cytidylyltransferase: MARA_58590, ispD (MARA_58600).
Step 4: 4-(Cytidine 5'-diphospho)-2-C-methyl-D-erythritol => 2-Phospho-4-(cytidine 5'-diphospho)-2-C-methyl-D-erythritol. 4-(Cytidine 5'-diphospho)-2-C-methyl-D-erythritol + ATP <=> 2-Phospho-4-(cytidine 5'-diphospho)-2-C-methyl-D-erythritol + ADP (R05634, EC 2.7.1.148). Catalysed by 4-diphosphocytidyl-2-C-methyl-D-erythritol kinase: ispE (MARA_52620).
Step 5: 2-Phospho-4-(cytidine 5'-diphospho)-2-C-methyl-D-erythritol => 2-C-Methyl-D-erythritol 2,4-cyclodiphosphate. 2-Phospho-4-(cytidine 5'-diphospho)-2-C-methyl-D-erythritol <=> 2-C-Methyl-D-erythritol 2,4-cyclodiphosphate + CMP (R05637, EC 4.6.1.12). Catalysed by 2-C-methyl-D-erythritol 2,4-cyclodiphosphate synthase: ispF (MARA_47200).
Step 6: 2-C-Methyl-D-erythritol 2,4-cyclodiphosphate => 1-Hydroxy-2-methyl-2-butenyl 4-diphosphate. 2-C-Methyl-D-erythritol 2,4-cyclodiphosphate + 2 Reduced ferredoxin <=> 1-Hydroxy-2-methyl-2-butenyl 4-diphosphate + H2O + 2 Oxidized ferredoxin (R08689, EC 1.17.7.1). Catalysed by (E)-4-hydroxy-3-methylbut-2-enyl-diphosphate synthase: ispG (MARA_17900). Alternatively: 1-Hydroxy-2-methyl-2-butenyl 4-diphosphate + H2O + Oxidized flavodoxin <=> 2-C-Methyl-D-erythritol 2,4-cyclodiphosphate + Reduced flavodoxin (R10859, EC 1.17.7.3). Catalysed by (E)-4-hydroxy-3-methylbut-2-enyl-diphosphate synthase: ispG.
Step 7: 1-Hydroxy-2-methyl-2-butenyl 4-diphosphate => Isopentenyl diphosphate. 1-Hydroxy-2-methyl-2-butenyl 4-diphosphate + 2 Reduced ferredoxin + 2 H+ <=> Isopentenyl diphosphate + 2 Oxidized ferredoxin + H2O (R05884, EC 1.17.7.4). Catalysed by 4-hydroxy-3-methylbut-2-en-1-yl diphosphate reductase: ispH (MARA_54360).
Step 8: Isopentenyl diphosphate <=> Dimethylallyl diphosphate (R01123, EC 5.3.3.2). Catalysed by isopentenyl-diphosphate Delta-isomerase: idi (MARA_34840).

[C10-C20 isoprenoid biosynthesis, bacteria (module M00364, complete in this genome)]
Step 1: Dimethylallyl diphosphate + Isopentenyl diphosphate => Geranyl diphosphate. Dimethylallyl diphosphate + Isopentenyl diphosphate <=> Diphosphate + Geranyl diphosphate (R01658, EC 2.5.1.1). Catalysed by geranylgeranyl diphosphate synthase, type I: MARA_05270.
Step 2: Geranyl diphosphate + Isopentenyl diphosphate => trans,trans-Farnesyl diphosphate. Geranyl diphosphate + Isopentenyl diphosphate <=> Diphosphate + trans,trans-Farnesyl diphosphate (R02003, EC 2.5.1.10). Catalysed by geranylgeranyl diphosphate synthase, type I: MARA_05270.
Step 3: trans,trans-Farnesyl diphosphate + Isopentenyl diphosphate => Geranylgeranyl diphosphate. trans,trans-Farnesyl diphosphate + Isopentenyl diphosphate <=> Diphosphate + Geranylgeranyl diphosphate (R02061, EC 2.5.1.29). Catalysed by geranylgeranyl diphosphate synthase, type I: MARA_05270.

[Further reactions]
Acetyl-CoA <=> Acetoacetyl-CoA. 2 Acetyl-CoA <=> CoA + Acetoacetyl-CoA (R00238, EC 2.3.1.9). Catalysed by acetyl-CoA C-acetyltransferase: MARA_09680, MARA_20810, MARA_20850, MARA_29820, MARA_35380, MARA_48610, MARA_50140, MARA_51110, MARA_51730, MARA_53960, MARA_57030.
Geranyl diphosphate + Isopentenyl diphosphate => 2-cis,6-trans-Farnesyl diphosphate. Geranyl diphosphate + Isopentenyl diphosphate <=> 2-cis,6-trans-Farnesyl diphosphate + Diphosphate (R08528, EC 2.5.1.68). Catalysed by short-chain Z-isoprenyl diphosphate synthase: uppS_1 (MARA_54130).
2-cis,6-trans-Farnesyl diphosphate => trans,octacis-Decaprenyl diphosphate. 2-cis,6-trans-Farnesyl diphosphate + 7 Isopentenyl diphosphate <=> trans,octacis-Decaprenyl diphosphate + 7 Diphosphate (R09244, EC 2.5.1.86). Catalysed by trans,polycis-decaprenyl diphosphate synthase: uppS_2 (MARA_60590).
1-Hydroxy-2-methyl-2-butenyl 4-diphosphate => Dimethylallyl diphosphate. Dimethylallyl diphosphate + 2 Oxidized ferredoxin + H2O <=> 1-Hydroxy-2-methyl-2-butenyl 4-diphosphate + 2 Reduced ferredoxin + 2 H+ (R08210, EC 1.17.7.4). Catalysed by 4-hydroxy-3-methylbut-2-en-1-yl diphosphate reductase: ispH.

[Modules complete in this genome]
C10-C20 isoprenoid biosynthesis, bacteria (M00364)
C10-C20 isoprenoid biosynthesis, archaea (M00365)
C5 isoprenoid biosynthesis, non-mevalonate pathway (M00096)
